# Cellular respiration > tricarboxylic acid cycle > mitochondrial NAD-dependent malic enzyme

Organism: Cucumis sativus L.
Source: MapMan bin assignment (PLAZA 5.0)

Genes assigned to this bin (2):
- CsaV3_3G010370
- CsaV3_6G005750

Identifier: 2.3.9
Parent bin: Cellular respiration > tricarboxylic acid cycle
